Path2Models BMID000000141072: Tropane, piperidine and pyridine alkaloid biosynthesis
Organism: Podospora anserina (strain S / ATCC MYA-4624 / DSM 980 / FGSC 10383)
4 reactions and 7 genes.
The model assigns no subsystems; reactions are grouped by the KEGG pathway of their KEGG reaction, so a group may be only a fragment of its pathway. Arrows are two-way because the pipeline did not curate directions.

1. L-Phenylalanine:2-oxoglutarate aminotransferase (MNXR32168_i), EC 2.6.1.1, 2.6.1.24, 2.6.1.42, 2.6.1.5, 2.6.1.57, 2.6.1.58, 2.6.1.60, 2.6.1.7, 2.6.1.9
   2-oxoglutarate + L-phenylalanine ⇌ keto-phenylpyruvate + L-glutamate  (intracellular)
   Genes: PODANS_1_9500 or PODANS_1_22590 or PODANS_3_1780 or PODANS_3_11290

2. L-phenylalanine:pyruvate aminotransferase (MNXR8072_i), EC 2.6.1.58
   pyruvate + L-phenylalanine ⇌ keto-phenylpyruvate + L-alanine zwitterion  (intracellular)
   Genes: PODANS_1_22590 or PODANS_3_1780 or PODANS_3_11290 or PODANS_1_9500

3. primary-amine oxidase (MNXR3833_i), EC 1.4.3.21, 1.4.3.6
   H(+) + NH4(+) + 1-methylpyrrolinium + hydrogen peroxide ⇌ H(+) + N-methylputrescinium(2+) + dioxygen  (intracellular)
   Genes: PODANS_5_9740 or PODANS_5_4820 or PODANS_4_4140

4. primary-amine oxidase (MNXR16856_i), EC 1.4.3.21
   H(+) + H2O + dioxygen + cadaverine ⇌ H(+) + NH4(+) + hydrogen peroxide + 5-aminopentanal  (intracellular)
   Genes: PODANS_5_9740 or PODANS_5_4820 or PODANS_4_4140

Genes: PODANS_1_9500, PODANS_1_22590, PODANS_3_1780, PODANS_3_11290, PODANS_5_9740, PODANS_5_4820, PODANS_4_4140